GMP biosynthesis in Pseudomonas prosekii

Class: Purine metabolism. Proteins placed by automatic annotation (unreviewed entries).

Sub-pathway: GMP from XMP (L-Gln route)
Step 1 of 1: GMP synthase (glutamine-hydrolyzing) (EC 6.3.5.2). Genes: guaA (CS078_10115, A0A1H1ZIR1)
  XMP + L-glutamine + ATP + H2O = GMP + L-glutamate + AMP + diphosphate + 2 H(+) [RHEA:11680]
